Organism: Chondrus crispus
Source: MapMan bin assignment (Mercator4 X4, Ensembl Plants 39)

Genes assigned to this bin (1):
- CHC_T00009050001 (ascorbate oxidase)

MapMan bin: Enzyme classification > EC_1 oxidoreductases > EC_1 > 10 oxidoreductase acting on diphenol or related substance as donor
Identifier: 50.1.10
Parent bin: Enzyme classification > EC_1 oxidoreductases
